Organism: Mus musculus (translated from human by orthology)
Evidence: text mining, prediction, high-throughput screens or automatic expansion of pathway diagrams; not curated as such by hand

Text-mined or predicted regulation:
Transcription factors without a cited paper, each regulates transcription of [this gene product]: Batf, Bcl11a, Mef2a, Rad21, Tcf12 [ENCODE-distal]; Ctcf [ENCODE-distal, PAZAR, DoRothEA confidence D]; Ebf1 [ENCODE-proximal]; Egr1, Foxa1, Tfap2c, Tp53 [PAZAR, DoRothEA confidence D]; Gata3 [HOCOMOCO, PAZAR, DoRothEA confidence C]; Klf3 [ARACNe-GTEx, ReMap, DoRothEA confidence C]; Mef2c [ARACNe-GTEx, ENCODE-distal, ReMap, DoRothEA confidence C]; Tbx21 [ReMap, DoRothEA confidence D]

Target: Tspan12
Identifier: Q8BKT6
Protein name: Tetraspanin-12